Target: Ermn
Organism: Rattus norvegicus (translated from human by orthology)
Identifier: Q5RJL0
Protein name: Ermin

Regulation collected from pathway and interaction resources:
1. Foxp3 regulates transcription of Ermn [HTRIdb; PMID 20554955]
2. Nkx2-2 induces transcription of Ermn [ExTRI, SIGNOR; PMID 21221725]